Organism: Marininema halotolerans. Proteins placed by automatic annotation (unreviewed entries).

Sub-pathway: L-ectoine from L-aspartate 4-semialdehyde
Step 1 of 3: diaminobutyrate--2-oxoglutarate transaminase (EC 2.6.1.76). Genes: SAMN05444972_1048 (A0A1I6R117), SAMN05444972_11446 (A0A1I6U898)
  L-2,4-diaminobutanoate + 2-oxoglutarate = L-aspartate 4-semialdehyde + L-glutamate [RHEA:11160]
Step 2 of 3: diaminobutyrate acetyltransferase (EC 2.3.1.178). Genes: ectA (SAMN05444972_11447, A0A1I6U8E6)
  L-2,4-diaminobutanoate + acetyl-CoA = (2S)-4-acetamido-2-aminobutanoate + CoA + H(+) [RHEA:16901]
Step 3 of 3: ectoine synthase (EC 4.2.1.108). Genes: ectC (SAMN05444972_11445, A0A1I6U8N5)
  (2S)-4-acetamido-2-aminobutanoate = L-ectoine + H2O [RHEA:17281]

Pathway: ectoine biosynthesis (amine and polyamine biosynthesis) in Marininema halotolerans.
